AGORA2 Acinetobacter guillouiae MSP4 18: NAD metabolism
Organism: Acinetobacter guillouiae MSP4 18
20 reactions and 17 genes.

1. L-aspartate oxidase, EC 1.4.3.16
   L-aspartate + H2O + O2 → Hydrogen peroxide + Ammonium + Oxaloacetate  (cytosol)
   Genes: L291_RS03725

2. L-aspartate oxidase, EC 1.4.3.16
   L-aspartate + Fumarate → H+ + Iminoaspartate + Succinate  (cytosol)

3. quinolinate synthase, EC 4.1.99.-
   Dihydroxyacetone phosphate + Iminoaspartate → 2 H2O + phosphate + quinolinate(2-)  (cytosol)
   Genes: L291_RS14850

4. Nicotinate-Nucleotide Diphosphorylase (Carboxylating), EC 2.4.2.19
   2 H+ + 5-Phospho-alpha-D-ribose 1-diphosphate + quinolinate(2-) → CO2 + Nicotinate D-ribonucleotide + Diphosphate  (cytosol)
   Genes: L291_RS17215

5. Nicotinate-Nucleotide Adenylyltransferase, EC 2.7.7.1, 2.7.7.18
   ATP + H+ + Nicotinate D-ribonucleotide → Deamino-NAD+ + Diphosphate  (cytosol)

6. NAD synthase (nh3), EC 6.3.1.5, 6.3.5.1
   ATP + Deamino-NAD+ + Ammonium → AMP + H+ + NAD+ + Diphosphate  (cytosol)
   Genes: L291_RS03320

7. NAD Synthase (Glutamine-Hydrolysing), EC 6.3.5.1
   ATP + Deamino-NAD+ + L-glutamine + H2O → AMP + L-glutamate + H+ + NAD+ + Diphosphate  (cytosol)
   Genes: L291_RS03320

8. Nicotinate-nucleotide dimethylbenzimidazole phosphoribosyltransferase, EC 2.4.2.21
   5,6-Dimethylbenzimidazole + Nicotinate D-ribonucleotide → N1-(5-Phospho-alpha-D-ribosyl)-5,6-dimethylbenzimidazole + H+ + Nicotinate  (cytosol)
   Genes: L291_RS19370

9. NAPRTase, EC 2.4.2.11
   H+ + Nicotinate + 5-Phospho-alpha-D-ribose 1-diphosphate → Nicotinate D-ribonucleotide + Diphosphate  (cytosol)
   Genes: L291_RS02540

10. Nicotinate D-Ribonucleotide Phosphohydrolase, EC 3.1.3.-, 3.1.3.5
   H2O + Nicotinate D-ribonucleotide → Nicotinate D-ribonucleoside + phosphate  (cytosol)
   Genes: L291_RS21265

11. nucleotide phosphatase, EC 2.4.2.1
   H+ + Nicotinate + alpha-D-Ribose 1-phosphate ⇌ Nicotinate D-ribonucleoside + phosphate  (cytosol)
   Genes: L291_RS02400

12. L-aspartate oxidase, EC 1.4.3.16
   L-aspartate + O2 → Hydrogen peroxide + H+ + Iminoaspartate  (cytosol)
   Genes: L291_RS03725

13. NAD Kinase, EC 2.7.1.23
   ATP + NAD+ → ADP + H+ + NADP+  (cytosol)
   Genes: L291_RS01730

14. NAD kinase (dTTP), EC 2.7.1.23
   dTTP + NAD+ → dTDP + H+ + NADP+  (cytosol)
   Genes: L291_RS01730

15. NAD(P) transhydrogenase (B-specific), EC 1.6.1.1
   NAD+ + NADPH ⇌ NADH + NADP+  (cytosol)
   Genes: L291_RS19600 or (L291_RS18305 or L291_RS18300) or L291_RS18310

16. nicotinamide-nucleotide adenylyltransferase, EC 2.7.7.1, 2.7.7.18
   ATP + H+ + NMN → NAD+ + Diphosphate  (cytosol)
   Genes: L291_RS03575 or L291_RS18345

17. NMN phosphatase, EC 3.1.3.2
   ADP + H+ + NMN → ATP + N-Ribosylnicotinamide  (cytosol)
   Genes: L291_RS18345

18. Purine-Nucleoside Phosphorylase, EC 2.4.2.-, 2.4.2.1
   phosphate + N-Ribosylnicotinamide ⇌ H+ + Nicotinamide + alpha-D-Ribose 1-phosphate  (cytosol)
   Genes: L291_RS02400

19. Nicotinamide Ribotide (NMN) Synthetase, EC 2.4.2.12
   H+ + Nicotinamide + 5-Phospho-alpha-D-ribose 1-diphosphate → NMN + Diphosphate  (cytosol)
   Genes: L291_RS06135

20. nicotinamidase, EC 3.5.1.19
   H2O + Nicotinamide → Nicotinate + Ammonium  (cytosol)
   Genes: L291_RS17705

Genes: L291_RS03725, L291_RS01730, L291_RS03320, L291_RS02540, L291_RS03575, L291_RS18345, L291_RS06135, L291_RS17705, L291_RS19370, L291_RS17215, L291_RS02400, L291_RS21265, L291_RS14850, L291_RS19600, L291_RS18305, L291_RS18300, L291_RS18310